A KEGG organism pathway
Organism: Colletotrichum higginsianum (Eukaryotes > Fungi > Ascomycetes > Sordariomycetes)
The steps and any description are KEGG's general ones. This genome's genes are matched to them by orthology.
Only part of this genome's gene assignments is listed here.

## Reactions
  (GlcA)2 (GlcNAc)1 (S)1 => (GlcA)1 (GlcNAc)1 (S)1. G13040 + H2O <=> G09660 + D-Glucuronate (R07818, EC 3.2.1.31). Catalysed by beta-glucuronidase: CH63R_03934.
  (Gal)1 (GlcNAc)2 (S)1 => (Gal)1 (GlcNAc)1 (S)1. G13074 + H2O <=> G01391 + N-Acetyl-D-glucosamine (R07809, EC 3.2.1.52). Catalysed by hexosaminidase: CH63R_00487, CH63R_10949, CH63R_13203.
  (Gal)1 (GlcNAc)2 (S)2 => (Gal)1 (GlcNAc)1 (S)1. G13073 + H2O <=> G01391 + N-Acetyl-D-glucosamine 6-sulfate (R07810, EC 3.2.1.52). Catalysed by hexosaminidase: CH63R_00487, CH63R_10949, CH63R_13203.
  (GlcA)2 (GlcNAc)2 => (GlcA)1 (GlcNAc)2. G00526 + H2O <=> G00711 + D-Glucuronate (R10830, EC 3.2.1.31). Catalysed by beta-glucuronidase: CH63R_03934.
  (GlcA)1 (GlcNAc)2 <=> (GlcA)1 (GlcNAc)1. G00711 + H2O <=> G10008 + N-Acetyl-D-glucosamine (R10831, EC 3.2.1.52). Catalysed by beta-N-acetylhexosaminidase: CH63R_08060.

The pathway described above: Glycosaminoglycan degradation - Colletotrichum higginsianum
KEGG pathway chig00531
Class: Metabolism > Glycan biosynthesis and metabolism
